# Protein biosynthesis > organelle machinery > plastidial ribosome > small ribosomal subunit proteome > component psRPS13 or mtRPS13

Organism: Lolium perenne
Source: MapMan bin assignment (PLAZA 5.0)

Genes assigned to this bin (1):
- V3.Lp_chr6_0G19136

Identifier: 17.7.2.2.13
Parent bin: Protein biosynthesis > organelle machinery > plastidial ribosome > small ribosomal subunit proteome
